Serine biosynthesis in Lacticaseibacillus rhamnosus GG ATCC 53103

Genome GCF_000011045.1 (Bacilli); 2 of 4 orthologous groups present.

- SerA, Phosphoglycerate dehydrogenase (COG0111; EC 1.1.1.95): LRHM_RS07070 (WP_014569658.1, 311 aa)
- GlyA, Glycine/serine hydroxymethyltransferase (COG0112; EC 2.1.2.1): LRHM_RS05620 (WP_005684912.1, 410 aa)
Not found in this genome: SerC (COG1932), SerB (COG0560)
